Transport in Photobacterium phosphoreum
Subsystem of Photobacterium_phosphoreum_MAG_01__testmultiplegenomes_RAST_fbamodel_SEED_model (TheMEMOLab/SalmonMicrobialGenomeAtlas_SMGA), a genome-scale metabolic model of Photobacterium phosphoreum. It holds 107 reactions and 65 genes.
The model file names no subsystems; reactions are grouped by the subsystem or pathway that their identifiers have in BiGG, VMH, KEGG or MetaCyc, so a group may be only a fragment of its pathway.

1. Transport of dicarboxylates extracellular, EC 2.A.56.-.-
   H+ [extracellular_0] + Fumarate [extracellular_0] ⇌ H+ [cytosol_0] + Fumarate [cytosol_0]
   Genes: Photobacterium_phosphoreum_MAG_01__testmultiplegenomes.RAST.CDS.402

2. NAD(P) transhydrogenase (periplasm), EC 1.6.1.1
   NADH [cytosol_0] + NADP [cytosol_0] + 2 H+ [extracellular_0] → NAD [cytosol_0] + NADPH [cytosol_0] + 2 H+ [cytosol_0]
   Genes: Photobacterium_phosphoreum_MAG_01__testmultiplegenomes.RAST.CDS.934

3. Ammonia transport via diffusion
   NH3 [extracellular_0] ⇌ NH3 [cytosol_0]
   Genes: Photobacterium_phosphoreum_MAG_01__testmultiplegenomes.RAST.CDS.1033

4. phosphate transporting ATPase, EC 3.6.3.27, 3.A.1.7.-, 7.3.2.1
   H2O [cytosol_0] + ATP [cytosol_0] + Phosphate [extracellular_0] → ADP [cytosol_0] + 2 Phosphate [cytosol_0] + H+ [cytosol_0]
   Genes: Photobacterium_phosphoreum_MAG_01__testmultiplegenomes.RAST.CDS.848 or Photobacterium_phosphoreum_MAG_01__testmultiplegenomes.RAST.CDS.66 or Photobacterium_phosphoreum_MAG_01__testmultiplegenomes.RAST.CDS.64 or Photobacterium_phosphoreum_MAG_01__testmultiplegenomes.RAST.CDS.65

5. Inorganic phosphate transporter, EC 2.A.20.-.-
   Phosphate [cytosol_0] + H+ [cytosol_0] → Phosphate [extracellular_0] + H+ [extracellular_0]
   Genes: Photobacterium_phosphoreum_MAG_01__testmultiplegenomes.RAST.CDS.1071

6. formate transport in via proton symport
   Formate [extracellular_0] + H+ [extracellular_0] ⇌ Formate [cytosol_0] + H+ [cytosol_0]
   Genes: Photobacterium_phosphoreum_MAG_01__testmultiplegenomes.RAST.CDS.1306

7. formate dehydrogenase (quinone-8: 2 protons), EC 1.2.2.1
   Formate [cytosol_0] + 3 H+ [cytosol_0] + Ubiquinone-8 [cytosol_0] → CO2 [cytosol_0] + 2 H+ [extracellular_0] + Ubiquinol-8 [cytosol_0]
   Genes: (Photobacterium_phosphoreum_MAG_01__testmultiplegenomes.RAST.CDS.837 or Photobacterium_phosphoreum_MAG_01__testmultiplegenomes.RAST.CDS.836) and Photobacterium_phosphoreum_MAG_01__testmultiplegenomes.RAST.CDS.835 and Photobacterium_phosphoreum_MAG_01__testmultiplegenomes.RAST.CDS.834

8. D glucose transport via PEP Pyr PTS
   D-Glucose [extracellular_0] + Phosphoenolpyruvate [cytosol_0] → Pyruvate [cytosol_0] + D-glucose-6-phosphate [cytosol_0]
   Genes: Photobacterium_phosphoreum_MAG_01__testmultiplegenomes.RAST.CDS.417 or Photobacterium_phosphoreum_MAG_01__testmultiplegenomes.RAST.CDS.417

9. maltose transport via PEP:Pyr PTS
   Phosphoenolpyruvate [cytosol_0] + Maltose [extracellular_0] ⇌ Pyruvate [cytosol_0] + maltose-6-phosphate [cytosol_0]
   Genes: Photobacterium_phosphoreum_MAG_01__testmultiplegenomes.RAST.CDS.417 or Photobacterium_phosphoreum_MAG_01__testmultiplegenomes.RAST.CDS.417

10. phosphate transport inout via three Na plus symporter, EC 2.A.58.-.-
   Phosphate [extracellular_0] + 3 Na+ [extracellular_0] → Phosphate [cytosol_0] + 3 Na+ [cytosol_0]
   Genes: Photobacterium_phosphoreum_MAG_01__testmultiplegenomes.RAST.CDS.1256

11. O2 transport via diffusion
   O2 [extracellular_0] → O2 [cytosol_0]
   Genes: unknown gene

12. CO2 transporter via diffusion
   CO2 [extracellular_0] ⇌ CO2 [cytosol_0]
   Genes: unknown gene

13. Methane Transport
   Methane [extracellular_0] ⇌ Methane [cytosol_0]
   Genes: unknown gene

14. Proton sodium antiport
   2 H+ [cytosol_0] + Na+ [extracellular_0] ⇌ 2 H+ [extracellular_0] + Na+ [cytosol_0]
   Genes: Photobacterium_phosphoreum_MAG_01__testmultiplegenomes.RAST.CDS.651 or Photobacterium_phosphoreum_MAG_01__testmultiplegenomes.RAST.CDS.1012 or Photobacterium_phosphoreum_MAG_01__testmultiplegenomes.RAST.CDS.897 or Photobacterium_phosphoreum_MAG_01__testmultiplegenomes.RAST.CDS.1257 or Photobacterium_phosphoreum_MAG_01__testmultiplegenomes.RAST.CDS.1154

15. hydrogen transport via diffusion (extracellular to periplasm)
   H2 [cytosol_0] ⇌ H2 [extracellular_0]
   Genes: unknown gene

16. H2Ot5
   H2O [extracellular_0] ⇌ H2O [cytosol_0]
   Genes: unknown gene

17. ethanol transport via diffusion (extracellular to periplasm)
   Ethanol [cytosol_0] → Ethanol [extracellular_0]
   Genes: unknown gene

18. Transport of succinate extracellular, EC 2.A.56.-.-
   Succinate [extracellular_0] + H+ [extracellular_0] ⇌ Succinate [cytosol_0] + H+ [cytosol_0]
   Genes: Photobacterium_phosphoreum_MAG_01__testmultiplegenomes.RAST.CDS.402

19. L-methionine R-oxide transport via ABC system
   H2O [cytosol_0] + ATP [cytosol_0] + L-methionine R-oxide [extracellular_0] → ADP [cytosol_0] + Phosphate [cytosol_0] + H+ [cytosol_0] + L-methionine R-oxide [cytosol_0]
   Genes: Photobacterium_phosphoreum_MAG_01__testmultiplegenomes.RAST.CDS.543 and Photobacterium_phosphoreum_MAG_01__testmultiplegenomes.RAST.CDS.542

20. Lead (Pb+2) ABC transporter
   H2O [cytosol_0] + ATP [cytosol_0] + Pb [cytosol_0] → ADP [cytosol_0] + Phosphate [cytosol_0] + H+ [cytosol_0] + Pb [extracellular_0]
   Genes: Photobacterium_phosphoreum_MAG_01__testmultiplegenomes.RAST.CDS.1338

21. phosphate ABC transporter permease protein
   PPi [cytosol_0] + H+ [cytosol_0] → PPi [extracellular_0] + H+ [extracellular_0]
   Genes: Photobacterium_phosphoreum_MAG_01__testmultiplegenomes.RAST.CDS.1071

22. Transport of putrescine extracellular
   H+ [extracellular_0] + Putrescine [extracellular_0] → H+ [cytosol_0] + Putrescine [cytosol_0]
   Genes: Photobacterium_phosphoreum_MAG_01__testmultiplegenomes.RAST.CDS.71 or Photobacterium_phosphoreum_MAG_01__testmultiplegenomes.RAST.CDS.829 or Photobacterium_phosphoreum_MAG_01__testmultiplegenomes.RAST.CDS.826

23. putrescine/ornithine antiporter (periplasm)
   Ornithine [cytosol_0] + Putrescine [extracellular_0] ⇌ Ornithine [extracellular_0] + Putrescine [cytosol_0]
   Genes: Photobacterium_phosphoreum_MAG_01__testmultiplegenomes.RAST.CDS.71 or Photobacterium_phosphoreum_MAG_01__testmultiplegenomes.RAST.CDS.829 or Photobacterium_phosphoreum_MAG_01__testmultiplegenomes.RAST.CDS.826

24. arginine/ornithine antiporter (periplasm)
   L-Arginine [extracellular_0] + Ornithine [cytosol_0] ⇌ L-Arginine [cytosol_0] + Ornithine [extracellular_0]
   Genes: Photobacterium_phosphoreum_MAG_01__testmultiplegenomes.RAST.CDS.750 or Photobacterium_phosphoreum_MAG_01__testmultiplegenomes.RAST.CDS.830

25. ARGt2
   H+ [extracellular_0] + L-Arginine [extracellular_0] ⇌ H+ [cytosol_0] + L-Arginine [cytosol_0]
   Genes: unknown gene

26. Cadmium translocating P type ATPase, EC 3.6.3.3, 3.6.3.46, 3.A.3.-.-
   H2O [cytosol_0] + ATP [cytosol_0] + Cd2+ [cytosol_0] → ADP [cytosol_0] + Phosphate [cytosol_0] + H+ [cytosol_0] + Cd2+ [extracellular_0]
   Genes: Photobacterium_phosphoreum_MAG_01__testmultiplegenomes.RAST.CDS.1338

27. Cob(1)alamin transport via ABC system (periplasm), EC 3.6.3.33
   H2O [cytosol_0] + ATP [cytosol_0] + Cbl [extracellular_0] → ADP [cytosol_0] + Phosphate [cytosol_0] + H+ [cytosol_0] + Cbl [cytosol_0]
   Genes: Photobacterium_phosphoreum_MAG_01__testmultiplegenomes.RAST.CDS.930 or Photobacterium_phosphoreum_MAG_01__testmultiplegenomes.RAST.CDS.1219

28. Succintate transport via proton symport (3 H)
   Succinate [extracellular_0] + 3 H+ [extracellular_0] → Succinate [cytosol_0] + 3 H+ [cytosol_0]
   Genes: Photobacterium_phosphoreum_MAG_01__testmultiplegenomes.RAST.CDS.402

29. glycerol-3-phosphate transport in via proton symport
   H+ [extracellular_0] + Glycerol-3-phosphate [extracellular_0] ⇌ H+ [cytosol_0] + Glycerol-3-phosphate [cytosol_0]
   Genes: Photobacterium_phosphoreum_MAG_01__testmultiplegenomes.RAST.CDS.98

30. oligopeptide transporting ATPase, EC 3.6.3.23, 3.A.1.5.-
   H2O [cytosol_0] + ATP [cytosol_0] + Cys-Gly [extracellular_0] → ADP [cytosol_0] + Phosphate [cytosol_0] + H+ [cytosol_0] + Cys-Gly [cytosol_0]
   Genes: Photobacterium_phosphoreum_MAG_01__testmultiplegenomes.RAST.CDS.801 or Photobacterium_phosphoreum_MAG_01__testmultiplegenomes.RAST.CDS.799 or Photobacterium_phosphoreum_MAG_01__testmultiplegenomes.RAST.CDS.798

31. nickel transport via ABC system, EC 3.6.3.24, 7.2.2.i
   H2O [cytosol_0] + ATP [cytosol_0] + Ni2+ [extracellular_0] → ADP [cytosol_0] + Phosphate [cytosol_0] + H+ [cytosol_0] + Ni2+ [cytosol_0]
   Genes: Photobacterium_phosphoreum_MAG_01__testmultiplegenomes.RAST.CDS.800

32. potassium irreversible transport via proton symporter, EC 2.A.37.-.-
   H+ [extracellular_0] + K+ [extracellular_0] ⇌ H+ [cytosol_0] + K+ [cytosol_0]
   Genes: Photobacterium_phosphoreum_MAG_01__testmultiplegenomes.RAST.CDS.912 or (Photobacterium_phosphoreum_MAG_01__testmultiplegenomes.RAST.CDS.852 or Photobacterium_phosphoreum_MAG_01__testmultiplegenomes.RAST.CDS.911)

33. nonpolar amino acid transporting ATPase, EC 3.6.3.22
   H2O [cytosol_0] + ATP [cytosol_0] + L-Methionine [extracellular_0] → ADP [cytosol_0] + Phosphate [cytosol_0] + L-Methionine [cytosol_0] + H+ [cytosol_0]
   Genes: Photobacterium_phosphoreum_MAG_01__testmultiplegenomes.RAST.CDS.543 and Photobacterium_phosphoreum_MAG_01__testmultiplegenomes.RAST.CDS.542

34. L-methionine reversible transport via proton symport
   L-Methionine [extracellular_0] + H+ [extracellular_0] ⇌ L-Methionine [cytosol_0] + H+ [cytosol_0]
   Genes: unknown gene

35. cytochrome oxidase bo3 (ubiquinol-8: 2.5 protons)
   0.5 O2 [cytosol_0] + 2.5 H+ [cytosol_0] + Ubiquinol-8 [cytosol_0] → H2O [cytosol_0] + 2.5 H+ [extracellular_0] + Ubiquinone-8 [cytosol_0]
   Genes: Photobacterium_phosphoreum_MAG_01__testmultiplegenomes.RAST.CDS.1141 and Photobacterium_phosphoreum_MAG_01__testmultiplegenomes.RAST.CDS.1140

36. Transport of deoxycytidine extracellular
   H+ [extracellular_0] + Deoxycytidine [extracellular_0] ⇌ H+ [cytosol_0] + Deoxycytidine [cytosol_0]
   Genes: Photobacterium_phosphoreum_MAG_01__testmultiplegenomes.RAST.CDS.682

37. 4-aminobutyrate/glutamate antiport (periplasm)
   L-Glutamate [extracellular_0] + GABA [cytosol_0] ⇌ L-Glutamate [cytosol_0] + GABA [extracellular_0]
   Genes: Photobacterium_phosphoreum_MAG_01__testmultiplegenomes.RAST.CDS.480

38. GLUt2
   L-Glutamate [extracellular_0] + H+ [extracellular_0] ⇌ H+ [cytosol_0] + L-Glutamate [cytosol_0]
   Genes: unknown gene

39. SERt2, EC 2.A.42.-.-
   L-Serine [extracellular_0] + H+ [extracellular_0] ⇌ L-Serine [cytosol_0] + H+ [cytosol_0]
   Genes: Photobacterium_phosphoreum_MAG_01__testmultiplegenomes.RAST.CDS.253

40. D methionine transport via ABC system, EC 7.4.2.j
   H2O [cytosol_0] + ATP [cytosol_0] + D-Methionine [extracellular_0] → ADP [cytosol_0] + Phosphate [cytosol_0] + H+ [cytosol_0] + D-Methionine [cytosol_0]
   Genes: Photobacterium_phosphoreum_MAG_01__testmultiplegenomes.RAST.CDS.542 and Photobacterium_phosphoreum_MAG_01__testmultiplegenomes.RAST.CDS.543

41. L-alanine transport in via proton symport
   L-Alanine [extracellular_0] + H+ [extracellular_0] ⇌ L-Alanine [cytosol_0] + H+ [cytosol_0]
   Genes: Photobacterium_phosphoreum_MAG_01__testmultiplegenomes.RAST.CDS.1239

42. putrescine transport via ABC system, EC 3.6.3.31
   H2O [cytosol_0] + ATP [cytosol_0] + Putrescine [extracellular_0] → ADP [cytosol_0] + Phosphate [cytosol_0] + H+ [cytosol_0] + Putrescine [cytosol_0]
   Genes: Photobacterium_phosphoreum_MAG_01__testmultiplegenomes.RAST.CDS.1137

43. Xanthine ion-coupled transport, EC 2.A.40.-.-
   H+ [extracellular_0] + XAN [extracellular_0] ⇌ H+ [cytosol_0] + XAN [cytosol_0]
   Genes: Photobacterium_phosphoreum_MAG_01__testmultiplegenomes.RAST.CDS.126 or Photobacterium_phosphoreum_MAG_01__testmultiplegenomes.RAST.CDS.126

44. 3-phenylpropionate transport via proton symport, reversible (periplasm)
   H+ [extracellular_0] + Phenylpropanoate [extracellular_0] ⇌ H+ [cytosol_0] + Phenylpropanoate [cytosol_0]
   Genes: Photobacterium_phosphoreum_MAG_01__testmultiplegenomes.RAST.CDS.406

45. D alanine transport via proton symport, EC 2.A.3.1.-
   H+ [extracellular_0] + D-Alanine [extracellular_0] ⇌ H+ [cytosol_0] + D-Alanine [cytosol_0]
   Genes: Photobacterium_phosphoreum_MAG_01__testmultiplegenomes.RAST.CDS.1239

46. Mg2 plus importing ATPase, EC 3.6.3.2, 7.2.2.m
   H2O [cytosol_0] + ATP [cytosol_0] + Mg [extracellular_0] → ADP [cytosol_0] + Phosphate [cytosol_0] + H+ [cytosol_0] + Mg [cytosol_0]
   Genes: unknown gene

47. Alanine Sodium symporter
   L-Alanine [extracellular_0] + Na+ [extracellular_0] → L-Alanine [cytosol_0] + Na+ [cytosol_0]
   Genes: Photobacterium_phosphoreum_MAG_01__testmultiplegenomes.RAST.CDS.1239

48. L-tryptophan transport in via proton symport, EC 2.A.3.1.-
   L-Tryptophan [extracellular_0] + H+ [extracellular_0] ⇌ L-Tryptophan [cytosol_0] + H+ [cytosol_0]
   Genes: Photobacterium_phosphoreum_MAG_01__testmultiplegenomes.RAST.CDS.536

49. ATP phosphohydrolase ferric ion transporting, EC 3.6.3.30, 7.2.2.e
   H2O [cytosol_0] + ATP [cytosol_0] + fe3 [extracellular_0] → ADP [cytosol_0] + Phosphate [cytosol_0] + H+ [cytosol_0] + fe3 [cytosol_0]
   Genes: unknown gene

50. L-methionine S-oxide transport via ABC system
   H2O [cytosol_0] + ATP [cytosol_0] + L-Methionine S-oxide [extracellular_0] → ADP [cytosol_0] + Phosphate [cytosol_0] + H+ [cytosol_0] + L-Methionine S-oxide [cytosol_0]
   Genes: Photobacterium_phosphoreum_MAG_01__testmultiplegenomes.RAST.CDS.542 and Photobacterium_phosphoreum_MAG_01__testmultiplegenomes.RAST.CDS.543

51. Mercury (Hg+2) ABC transporter (periplasm)
   H2O [cytosol_0] + ATP [cytosol_0] + Hg2+ [cytosol_0] → ADP [cytosol_0] + Phosphate [cytosol_0] + H+ [cytosol_0] + Hg2+ [extracellular_0]
   Genes: Photobacterium_phosphoreum_MAG_01__testmultiplegenomes.RAST.CDS.1338

52. cytochrome oxidase bd (menaquinol-8: 2 protons) (periplasm)
   0.5 O2 [cytosol_0] + 2 H+ [cytosol_0] + Menaquinol 8 [cytosol_0] → H2O [cytosol_0] + 2 H+ [extracellular_0] + Menaquinone 8 [cytosol_0]
   Genes: Photobacterium_phosphoreum_MAG_01__testmultiplegenomes.RAST.CDS.1141 or Photobacterium_phosphoreum_MAG_01__testmultiplegenomes.RAST.CDS.1140

53. cytochrome-c oxidase (H+/e- = 2), EC 1.9.3.1
   0.5 O2 [cytosol_0] + 6 H+ [cytosol_0] + 2 Cytochrome c2+ [cytosol_0] → H2O [cytosol_0] + 4 H+ [extracellular_0] + 2 Cytochrome c3+ [cytosol_0]
   Genes: Photobacterium_phosphoreum_MAG_01__testmultiplegenomes.RAST.CDS.109 and Photobacterium_phosphoreum_MAG_01__testmultiplegenomes.RAST.CDS.107 and Photobacterium_phosphoreum_MAG_01__testmultiplegenomes.RAST.CDS.106

54. potassium transport out via proton antiport, EC 2.A.37.-.-
   H+ [extracellular_0] + K+ [cytosol_0] → H+ [cytosol_0] + K+ [extracellular_0]
   Genes: Photobacterium_phosphoreum_MAG_01__testmultiplegenomes.RAST.CDS.232

55. Vitamin ABC transport
   H2O [cytosol_0] + ATP [cytosol_0] + Vitamin B12 [extracellular_0] → ADP [cytosol_0] + Phosphate [cytosol_0] + H+ [cytosol_0] + Vitamin B12 [cytosol_0]
   Genes: Photobacterium_phosphoreum_MAG_01__testmultiplegenomes.RAST.CDS.1219

56. Uracil permease, EC 2.A.40.-.-
   H+ [extracellular_0] + Uracil [extracellular_0] ⇌ H+ [cytosol_0] + Uracil [cytosol_0]
   Genes: Photobacterium_phosphoreum_MAG_01__testmultiplegenomes.RAST.CDS.643 or Photobacterium_phosphoreum_MAG_01__testmultiplegenomes.RAST.CDS.643

57. Methanol diffusion
   Methanol [extracellular_0] ⇌ Methanol [cytosol_0]
   Genes: unknown gene

58. thiamine transport via ABC system, EC 7.6.2.p
   H2O [cytosol_0] + ATP [cytosol_0] + Thiamin [extracellular_0] → ADP [cytosol_0] + Phosphate [cytosol_0] + H+ [cytosol_0] + Thiamin [cytosol_0]
   Genes: Photobacterium_phosphoreum_MAG_01__testmultiplegenomes.RAST.CDS.1099 and Photobacterium_phosphoreum_MAG_01__testmultiplegenomes.RAST.CDS.1097 and Photobacterium_phosphoreum_MAG_01__testmultiplegenomes.RAST.CDS.1098

59. Thiamine transporter
   Thiamin [extracellular_0] + H+ [extracellular_0] ⇌ Thiamin [cytosol_0] + H+ [cytosol_0]
   Genes: unknown gene

60. Maltose permease MAL31, EC 2.A.56.-.-
   H+ [extracellular_0] + L-Malate [extracellular_0] ⇌ H+ [cytosol_0] + L-Malate [cytosol_0]
   Genes: Photobacterium_phosphoreum_MAG_01__testmultiplegenomes.RAST.CDS.402

61. ATP phosphohydrolase (disaccharide-importing), EC 3.6.3.18
   H2O [cytosol_0] + ATP [cytosol_0] + Chitobiose [extracellular_0] → ADP [cytosol_0] + Phosphate [cytosol_0] + H+ [cytosol_0] + Chitobiose [cytosol_0]
   Genes: Photobacterium_phosphoreum_MAG_01__testmultiplegenomes.RAST.CDS.1203 or Photobacterium_phosphoreum_MAG_01__testmultiplegenomes.RAST.CDS.1207 or Photobacterium_phosphoreum_MAG_01__testmultiplegenomes.RAST.CDS.1206 or Photobacterium_phosphoreum_MAG_01__testmultiplegenomes.RAST.CDS.1204 or Photobacterium_phosphoreum_MAG_01__testmultiplegenomes.RAST.CDS.1205

62. Adenosylcobalamin transport via ABC system (periplasm), EC 3.6.3.33
   H2O [cytosol_0] + ATP [cytosol_0] + Calomide [extracellular_0] → ADP [cytosol_0] + Phosphate [cytosol_0] + H+ [cytosol_0] + Calomide [cytosol_0]
   Genes: Photobacterium_phosphoreum_MAG_01__testmultiplegenomes.RAST.CDS.1219

63. D-alanyl-D-alanine (DalaDala) transport via ABC system (periplasm), EC 3.6.3.23
   H2O [cytosol_0] + ATP [cytosol_0] + Ala-Ala [extracellular_0] → ADP [cytosol_0] + Phosphate [cytosol_0] + H+ [cytosol_0] + Ala-Ala [cytosol_0]
   Genes: Photobacterium_phosphoreum_MAG_01__testmultiplegenomes.RAST.CDS.801 or Photobacterium_phosphoreum_MAG_01__testmultiplegenomes.RAST.CDS.799 or Photobacterium_phosphoreum_MAG_01__testmultiplegenomes.RAST.CDS.798

64. Chlorideproton antiport
   H+ [cytosol_0] + 2 Cl- [extracellular_0] ⇌ H+ [extracellular_0] + 2 Cl- [cytosol_0]
   Genes: Photobacterium_phosphoreum_MAG_01__testmultiplegenomes.RAST.CDS.1214

65. THRt2
   L-Threonine [extracellular_0] + H+ [extracellular_0] ⇌ H+ [cytosol_0] + L-Threonine [cytosol_0]
   Genes: unknown gene

66. Heme transport via ABC system
   Heme [extracellular_0] + H2O [cytosol_0] + ATP [cytosol_0] ⇌ ADP [cytosol_0] + H+ [cytosol_0] + Heme [cytosol_0] + Phosphate [cytosol_0]
   Genes: unknown gene

67. Branched chain amino acid:H+ symporter (Isoleucine)
   H+ [extracellular_0] + L-Isoleucine [extracellular_0] ⇌ H+ [cytosol_0] + L-Isoleucine [cytosol_0]
   Genes: unknown gene

68. HISt2
   L-Histidine [extracellular_0] + H+ [extracellular_0] ⇌ L-Histidine [cytosol_0] + H+ [cytosol_0]
   Genes: unknown gene

69. Nicotinate transport Plasma membrane
   Niacin [extracellular_0] ⇌ Niacin [cytosol_0]
   Genes: unknown gene

70. TYRt6, EC 2.A.3.1.-
   L-Tyrosine [extracellular_0] + H+ [extracellular_0] ⇌ H+ [cytosol_0] + L-Tyrosine [cytosol_0]
   Genes: unknown gene

71. glycine transport in/out via proton symport, EC 2.A.3.1.-
   H+ [extracellular_0] + Glycine [extracellular_0] ⇌ Glycine [cytosol_0] + H+ [cytosol_0]
   Genes: unknown gene

72. S adenosylmethionine permease SAM3
   S-Adenosyl-L-methionine [extracellular_0] + H+ [extracellular_0] ⇌ H+ [cytosol_0] + S-Adenosyl-L-methionine [cytosol_0]
   Genes: unknown gene

73. L-cysteine reversible transport via proton symport
   L-Cysteine [extracellular_0] + H+ [extracellular_0] ⇌ L-Cysteine [cytosol_0] + H+ [cytosol_0]
   Genes: unknown gene

74. L-valine transport in via proton symport
   L-Valine [extracellular_0] + H+ [extracellular_0] ⇌ H+ [cytosol_0] + L-Valine [cytosol_0]
   Genes: unknown gene

75. L-glutamine reversible transport via proton symport
   H+ [extracellular_0] + L-Glutamine [extracellular_0] ⇌ L-Glutamine [cytosol_0] + H+ [cytosol_0]
   Genes: unknown gene

76. Branched chain amino acid:H+ symporter (Leucine)
   L-Leucine [extracellular_0] + H+ [extracellular_0] ⇌ H+ [cytosol_0] + L-Leucine [cytosol_0]
   Genes: unknown gene

77. PHEt6, EC 2.A.3.1.-
   H+ [extracellular_0] + L-Phenylalanine [extracellular_0] ⇌ L-Phenylalanine [cytosol_0] + H+ [cytosol_0]
   Genes: unknown gene

78. riboflavin transport in via proton symport
   H+ [extracellular_0] + Riboflavin [extracellular_0] ⇌ H+ [cytosol_0] + Riboflavin [cytosol_0]
   Genes: unknown gene

79. Pyridoxal transport
   Pyridoxal [extracellular_0] ⇌ Pyridoxal [cytosol_0]
   Genes: unknown gene

80. folate transport via proton simport
   Folate [extracellular_0] + H+ [extracellular_0] ⇌ Folate [cytosol_0] + H+ [cytosol_0]
   Genes: unknown gene

81. L-asparagine transport in via proton symport
   H+ [extracellular_0] + L-Asparagine [extracellular_0] ⇌ L-Asparagine [cytosol_0] + H+ [cytosol_0]
   Genes: unknown gene

82. Biotin uptake
   BIOT [extracellular_0] + H+ [extracellular_0] ⇌ H+ [cytosol_0] + BIOT [cytosol_0]
   Genes: unknown gene

83. L-proline transport in via proton symport
   L-Proline [extracellular_0] + H+ [extracellular_0] ⇌ L-Proline [cytosol_0] + H+ [cytosol_0]
   Genes: unknown gene

84. manganese transport in via proton symport, EC 2.A.55.-.-
   Mn2+ [extracellular_0] + H+ [extracellular_0] → Mn2+ [cytosol_0] + H+ [cytosol_0]
   Genes: unknown gene

85. calcium transport in/out via proton antiporter, EC 2.A.19.-.-
   Ca2+ [extracellular_0] + H+ [cytosol_0] → H+ [extracellular_0] + Ca2+ [cytosol_0]
   Genes: unknown gene

86. sulfate transport in via proton symport, EC 2.A.53.-.-
   H+ [extracellular_0] + Sulfate [extracellular_0] → Sulfate [cytosol_0] + H+ [cytosol_0]
   Genes: unknown gene

87. Fatty acid (dodecanoate) transport via facilitated irreversible diffusion (extracellular to periplasm)
   ddca [extracellular_0] → ddca [cytosol_0]
   Genes: unknown gene

88. 1,2 diacylglycerol transport via flipping (periplasm to cytoplasm, n-C18:0)
   1,2-Diacyl-sn-glycerol dioctadecanoyl [extracellular_0] → 1,2-Diacyl-sn-glycerol dioctadecanoyl [cytosol_0]
   Genes: unknown gene

89. cobalt (Co+2) transport out via proton antiport (periplasm)
   H+ [cytosol_0] + Co2+ [extracellular_0] → Co2+ [cytosol_0] + H+ [extracellular_0]
   Genes: unknown gene

90. S-Adenosyl-L-homocysteine transporter
   S-Ribosylhomocysteine [cytosol_0] → S-Ribosylhomocysteine [extracellular_0]
   Genes: unknown gene

91. Dinucleoside transport (dGTP)
   dGTP [extracellular_0] → dGTP [cytosol_0]
   Genes: unknown gene

92. GABA specific permease
   H+ [extracellular_0] + 5-Aminolevulinate [extracellular_0] → 5-Aminolevulinate [cytosol_0] + H+ [cytosol_0]
   Genes: unknown gene

93. ZN2t4
   Zn2+ [extracellular_0] + K+ [cytosol_0] + H+ [cytosol_0] → Zn2+ [cytosol_0] + H+ [extracellular_0] + K+ [extracellular_0]
   Genes: unknown gene

94. Dinucleoside transport (dATP)
   dATP [extracellular_0] → dATP [cytosol_0]
   Genes: unknown gene

95. NADP transporter
   NADP [extracellular_0] → NADP [cytosol_0]
   Genes: unknown gene

96. dTTP reversible uniport
   TTP [extracellular_0] → TTP [cytosol_0]
   Genes: unknown gene

97. Tetradecanoate transport via proton symport
   Myristic acid [extracellular_0] + H+ [extracellular_0] → Myristic acid [cytosol_0] + H+ [cytosol_0]
   Genes: unknown gene

98. Copper transporting ATPase, EC 3.6.3.-, 3.6.3.4, 3.A.3.-.-
   H2O [cytosol_0] + ATP [cytosol_0] + Cu2+ [cytosol_0] → ADP [cytosol_0] + Phosphate [cytosol_0] + Cu2+ [extracellular_0] + H+ [cytosol_0]
   Genes: Photobacterium_phosphoreum_MAG_01__testmultiplegenomes.RAST.CDS.1338

99. Copper transport via ABC system
   H2O [cytosol_0] + ATP [cytosol_0] + Cu2+ [extracellular_0] → ADP [cytosol_0] + Phosphate [cytosol_0] + Cu2+ [cytosol_0] + H+ [cytosol_0]
   Genes: Photobacterium_phosphoreum_MAG_01__testmultiplegenomes.RAST.CDS.1338

100. Lysine/Cadaverine antiporter (periplasm)
   L-Lysine [extracellular_0] + H+ [extracellular_0] + Cadaverine [cytosol_0] ⇌ L-Lysine [cytosol_0] + H+ [cytosol_0] + Cadaverine [extracellular_0]
   Genes: Photobacterium_phosphoreum_MAG_01__testmultiplegenomes.RAST.CDS.768

101. L lysine transport out via proton antiport reversible
   L-Lysine [cytosol_0] + H+ [extracellular_0] ⇌ L-Lysine [extracellular_0] + H+ [cytosol_0]
   Genes: Photobacterium_phosphoreum_MAG_01__testmultiplegenomes.RAST.CDS.248

102. spermidine transport via ABC system, EC 3.6.3.31
   H2O [cytosol_0] + ATP [cytosol_0] + Spermidine [extracellular_0] → ADP [cytosol_0] + Phosphate [cytosol_0] + H+ [cytosol_0] + Spermidine [cytosol_0]
   Genes: Photobacterium_phosphoreum_MAG_01__testmultiplegenomes.RAST.CDS.1137

103. spermidine transport in via proton antiport
   Spermidine [cytosol_0] + H+ [extracellular_0] ⇌ Spermidine [extracellular_0] + H+ [cytosol_0]
   Genes: unknown gene

104. Pantothenate sodium symporter (periplasm)
   PAN [extracellular_0] + Na+ [extracellular_0] ⇌ PAN [cytosol_0] + Na+ [cytosol_0]
   Genes: Photobacterium_phosphoreum_MAG_01__testmultiplegenomes.RAST.CDS.412

105. Pantothenate reversible transport via proton symport
   H+ [cytosol_0] + PAN [cytosol_0] → PAN [extracellular_0] + H+ [extracellular_0]
   Genes: unknown gene

106. L-asparate transport via proton symport (3 H)
   L-Aspartate [extracellular_0] + 3 H+ [extracellular_0] ⇌ L-Aspartate [cytosol_0] + 3 H+ [cytosol_0]
   Genes: Photobacterium_phosphoreum_MAG_01__testmultiplegenomes.RAST.CDS.402

107. Aspartate-H+ symport
   L-Aspartate [cytosol_0] + H+ [cytosol_0] → H+ [extracellular_0] + L-Aspartate [extracellular_0]
   Genes: unknown gene